Benzoate degradation in Pasteurella dagmatis
Subsystem of 754.3 (emmamglass/Bacterial_Pathogens_GENRE_Database), a genome-scale metabolic model of Pasteurella dagmatis. It holds 3 reactions and 2 genes.
The model file names no subsystems; reactions are grouped by the subsystem or pathway that their identifiers have in BiGG, VMH, KEGG or MetaCyc, so a group may be only a fragment of its pathway.
Gene identifiers with a prefix, such as oci:FEZ18_07440, appear to be sequence matches in KEGG and can belong to other species.

1. 4-Carboxymethylbut-3-en-4-olide enol-lactonohydrolase, EC 3.1.1.24
   3-oxoadipate-enol-lactone + H2O ⇌ 3-Oxoadipate + H+  (cytosol)
   Genes: oci:FEZ18_07440

2. 4-Hydroxy-4-Methyl-2-Oxoglutarate Pyruvate-Lyase (Pyruvate-Forming), EC 4.1.3.17
   Parapyruvate ⇌ 2 Pyruvate  (cytosol)
   Genes: nbr:O3I_034050

3. 4-Carboxy-4-Hydroxy-2-Oxoadipate Oxaloacetate-Lyase (Pyruvate-Forming), EC 4.1.3.17
   4-Carboxy-4-hydroxy-2-oxoadipate ⇌ Pyruvate + Oxaloacetate  (cytosol)
   Genes: nbr:O3I_034050

Genes: oci:FEZ18_07440, nbr:O3I_034050